Threonine biosynthesis in Blastochloris viridis ATCC 19567

Genome GCF_001402875.1 (Alphaproteobacteria); 2 of 3 orthologous groups present.

- SrkA, Homoserine kinase (COG2334; EC 2.7.1.39): BVIR_RS13310 (WP_055038095.1, 321 aa), BVIR_RS14605 (WP_055038303.1, 327 aa)
- ThrC, Threonine synthase (COG0498; EC 4.2.3.1): BVIR_RS14880 (WP_055038349.1, 471 aa)
Not found in this genome: ThrB (COG0083)
